Thyroid hormone biosynthesis in Mesitornis unicolor

Class: Hormone biosynthesis. Proteins placed by automatic annotation (unreviewed entries).

Member: NAD(P)H oxidase (H2O2-forming) (EC 1.6.3.1). Genes: N332_12290 (A0A091QKJ3)
  NADPH + O2 + H(+) = H2O2 + NADP(+) [RHEA:11260]
  NADH + O2 + H(+) = H2O2 + NAD(+) [RHEA:11264]
